# CDCP1
Organism: Gallus gallus

Ligands in cell-cell communication lists:
BMP4 (Bone morphogenetic protein 4): listed by ConnectomeDB2025; inferred from the human pair; PMID 31302030
TGFB1 (Transforming growth factor beta-1 proprotein): listed by ConnectomeDB2025; inferred from the human pair; PMID 31302030